Organism: Paxillus rubicundulus Ve08.2h10. Proteins placed by automatic annotation (unreviewed entries).

Sub-pathway: L-ornithine and urea from L-arginine
Step 1 of 1: arginase (EC 3.5.3.1). Genes: PAXRUDRAFT_727358 (A0A0D0DIE0)
  L-arginine + H2O = urea + L-ornithine [RHEA:20569]

Pathway: urea cycle (nitrogen metabolism) in Paxillus rubicundulus Ve08.2h10.
